Menaquinone biosynthesis in Caldibacillus thermoamylovorans

Class: Quinol/quinone metabolism. Proteins placed by automatic annotation (unreviewed entries).

Sub-pathway: menaquinol from 1,4-dihydroxy-2-naphthoate
Step 1 of 2: 1,4-dihydroxy-2-naphthoate polyprenyltransferase (EC 2.5.1.74). Genes: menA (BT1A1_2618, A0A090IWI0)
  an all-trans-polyprenyl diphosphate + 1,4-dihydroxy-2-naphthoate + H(+) = a 2-demethylmenaquinol + CO2 + diphosphate [RHEA:26478]
Step 2 of 2: demethylmenaquinone methyltransferase (EC 2.1.1.163). Genes: ubiE (BT1A1_2052, A0A090KT68)
  a 2-demethylmenaquinol + S-adenosyl-L-methionine = a menaquinol + S-adenosyl-L-homocysteine + H(+) [RHEA:42640]

Not placed at a step:
Member: o-succinylbenzoate synthase (EC 4.2.1.113). Genes: menC3 (BT1A1_0921, A0A090IWF3), menC1 (BT1A1_0293, A0A090KN91)
  (1R,6R)-6-hydroxy-2-succinyl-cyclohexa-2,4-diene-1-carboxylate = 2-succinylbenzoate + H2O [RHEA:10196]
Member: o-succinylbenzoate--CoA ligase (EC 6.2.1.26). Genes: menE (BT1A1_2616, A0A090KUQ3)
  2-succinylbenzoate + ATP + CoA = 2-succinylbenzoyl-CoA + AMP + diphosphate [RHEA:17009]
Member: 2-succinyl-5-enolpyruvyl-6-hydroxy-3-cyclohexene-1-carboxylic-acid synthase (EC 2.2.1.9). Genes: menD (BT1A1_0923, A0A090IYY2)
  isochorismate + 2-oxoglutarate + H(+) = 5-enolpyruvoyl-6-hydroxy-2-succinyl-cyclohex-3-ene-1-carboxylate + CO2 [RHEA:25593]
Member: 2-succinyl-6-hydroxy-2,4-cyclohexadiene-1-carboxylate synthase (EC 4.2.99.20). Genes: ytxM (BT1A1_0922, A0A090KQ36)
  5-enolpyruvoyl-6-hydroxy-2-succinyl-cyclohex-3-ene-1-carboxylate = (1R,6R)-6-hydroxy-2-succinyl-cyclohexa-2,4-diene-1-carboxylate + pyruvate [RHEA:25597]
Member: 1,4-dihydroxy-2-naphthoyl-CoA synthase (EC 4.1.3.36). Genes: menB (BT1A1_2617, A0A090J3J5)
  2-succinylbenzoyl-CoA + H(+) = 1,4-dihydroxy-2-naphthoyl-CoA + H2O [RHEA:26562]
Other members. Genes: BT1A1_1663 (A0A090ITV4)
